Pathway: D-Amino acid metabolism - Candidatus Endolissoclinum faulkneri L2
KEGG pathway thal00470
Organism: Candidatus Endolissoclinum faulkneri L2 (Prokaryotes > Bacteria > Alphaproteobacteria > Endolissoclinum)
Derived from the reference map by orthology, which does not show that the pathway is active here.
Class: Metabolism > Metabolism of other amino acids

[Reactions]
  D-Ornithine <=> 5-Amino-2-oxopentanoic acid. D-Ornithine + 2-Oxo acid <=> 5-Amino-2-oxopentanoic acid + D-Amino acid (R02459, EC 2.6.1.21). Catalysed by D-alanine transaminase: A1OE_718.
  D-Arginine <=> 5-Guanidino-2-oxopentanoate. D-Arginine + 2-Oxo acid <=> 5-Guanidino-2-oxopentanoate + D-Amino acid (R02924, EC 2.6.1.21). Catalysed by D-alanine transaminase: A1OE_718.
  D-Alanine <=> Pyruvate. D-Alanine + 2-Oxoglutarate <=> Pyruvate + D-Glutamate (R01148, EC 2.6.1.21). Catalysed by D-alanine transaminase: A1OE_718.
  D-Alanine => D-Alanyl-D-alanine. ATP + 2 D-Alanine <=> ADP + Orthophosphate + D-Alanyl-D-alanine (R01150, EC 6.3.2.4). Catalysed by D-alanine-D-alanine ligase: A1OE_1201.
  D-Alanine <=> Pyruvate. D-Amino acid + Pyruvate <=> 2-Oxo acid + D-Alanine (R01344, EC 2.6.1.21). Catalysed by D-alanine transaminase: A1OE_718.
  D-Glutamine => D-Glutamate. D-Glutamine + H2O <=> D-Glutamate + Ammonia (R01579, EC 3.5.1.2). Catalysed by phosphoribosylformylglycinamidine synthase subunit PurQ / glutaminase: purQ (A1OE_1129).
  D-Glutamate => UDP-N-acetylmuramoyl-L-alanyl-D-glutamate. ATP + UDP-N-acetylmuramoyl-L-alanine + D-Glutamate <=> ADP + Orthophosphate + UDP-N-acetylmuramoyl-L-alanyl-D-glutamate (R02783, EC 6.3.2.9). Catalysed by UDP-N-acetylmuramoylalanine--D-glutamate ligase: murD (A1OE_1196).
  D-Phenylalanine <=> Phenylpyruvate. D-Phenylalanine + 2-Oxoglutarate <=> Phenylpyruvate + D-Glutamate (R01582, EC 2.6.1.21). Catalysed by D-alanine transaminase: A1OE_718.
  LL-2,6-Diaminoheptanedioate <=> meso-2,6-Diaminoheptanedioate (R02735, EC 5.1.1.7). Catalysed by diaminopimelate epimerase: dapF (A1OE_359).
  meso-2,6-Diaminoheptanedioate => L-Lysine. meso-2,6-Diaminoheptanedioate <=> L-Lysine + CO2 (R00451, EC 4.1.1.20). Catalysed by diaminopimelate decarboxylase: lysA (A1OE_6).
  D-Lysine => 6-Amino-2-oxohexanoate. D-Lysine + 2-Oxo acid <=> 6-Amino-2-oxohexanoate + D-Amino acid (R02851, EC 2.6.1.21). Catalysed by D-alanine transaminase: A1OE_718.
